# Glycerolipid metabolism - Rhodococcus rhodochrous
KEGG pathway rrt00561
Organism: Rhodococcus rhodochrous (Prokaryotes > Bacteria > Actinomycetota > Rhodococcus)
Genes are placed on KEGG's reference pathway by orthology. The organism may not use every step.
Class: Metabolism > Lipid metabolism

Acylglycerol degradation (module M00098, complete in this genome):
(1) Triacylglycerol => 1,2-Diacyl-sn-glycerol. Triacylglycerol + H2O <=> 1,2-Diacyl-sn-glycerol + Fatty acid (R02250, EC 3.1.1.3). Catalysed by triacylglycerol lipase: estB (4535765_01466).
(2) 1,2-Diacyl-sn-glycerol => 1-Acylglycerol. 1,2-Diacyl-sn-glycerol + H2O <=> 1-Acylglycerol + Fatty acid (R02687, EC 3.1.1.3). Catalysed by triacylglycerol lipase: estB.
(3) 1-Acylglycerol => Glycerol. 1-Acylglycerol + H2O <=> Glycerol + Fatty acid (R01351, EC 3.1.1.23). Catalysed by acylglycerol lipase: ytpA_1 (4535765_04625).

Further reactions:
  sn-Glycerol 3-phosphate => 1-Acyl-sn-glycerol 3-phosphate. sn-Glycerol 3-phosphate + Acyl-CoA <=> 1-Acyl-sn-glycerol 3-phosphate + CoA (R00851, EC 2.3.1.15). Catalysed by glycerol-3-phosphate O-acyltransferase: plsB (4535765_00846).
  1-Acyl-sn-glycerol 3-phosphate => Phosphatidate. Phosphatidate + CoA <=> 1-Acyl-sn-glycerol 3-phosphate + Acyl-CoA (R02241, EC 2.3.1.51). Catalysed by 1-acyl-sn-glycerol-3-phosphate acyltransferase: 4535765_02993.
  1,2-Diacyl-sn-glycerol => Triacylglycerol. Triacylglycerol + CoA <=> 1,2-Diacyl-sn-glycerol + Acyl-CoA (R02251, EC 2.3.1.20). Catalysed by wax synthase / diacylglycerol O-acyltransferase: 4535765_01813, tgs2_1 (4535765_02089), tgs2_2 (4535765_02847), tgs2_3 (4535765_02911), tgs3_2 (4535765_03330), tgs1 (4535765_04404); diacylglycerol O-acyltransferase / trehalose O-mycolyltransferase / mycolyltransferase Ag85: fbpC_1 (4535765_00216), fbpC_2 (4535765_00853), fbpA_2 (4535765_02525), fbpA_4 (4535765_03504).
  sn-Glycerol 3-phosphate => Glycerol. sn-Glycerol 3-phosphate + H2O <=> Glycerol + Orthophosphate (R00841, EC 3.1.3.21). Catalysed by glycerol-1-phosphatase: yutF (4535765_02761).
  Glycerol => sn-Glycerol 3-phosphate. ATP + Glycerol <=> ADP + sn-Glycerol 3-phosphate (R00847, EC 2.7.1.30). Catalysed by glycerol kinase: glpK (4535765_03402).
  D-Glyceraldehyde <=> D-Glycerate. D-Glyceraldehyde + NAD+ + H2O <=> D-Glycerate + NADH + H+ (R01752, EC 1.2.1.3). Catalysed by aldehyde dehydrogenase (NAD+): betB_1 (4535765_00362), 4535765_00823, 4535765_01616, xylC_3 (4535765_02377), 4535765_04216, 4535765_04318, gbsA (4535765_04333).
  D-Glycerate => 2-Phospho-D-glycerate. D-Glycerate + ATP <=> 2-Phospho-D-glycerate + ADP (R08572, EC 2.7.1.165). Catalysed by glycerate 2-kinase: glxK (4535765_01420).
  Glycerol <=> D-Glyceraldehyde. Glycerol + NADP+ <=> D-Glyceraldehyde + NADPH + H+ (R01041, EC 1.1.1.2). Catalysed by alcohol dehydrogenase (NADP+): adhC2 (4535765_03763).

Modules complete in this genome:
  Acylglycerol degradation (M00098)
